# Thhalv10029512m.g targets

Organism: Eutrema salsugineum
Source: PlantRegMap
Method: promoter scan with the factor's binding motif, no further support

Genes with the motif in their promoter (161):
Thhalv10023103m.g, Thhalv10022518m.g, Thhalv10017635m.g, Thhalv10023484m.g, Thhalv10005710m.g, Thhalv10011780m.g, Thhalv10013875m.g, Thhalv10023421m.g, Thhalv10015255m.g, Thhalv10022021m.g, Thhalv10017179m.g, Thhalv10013917m.g, Thhalv10019154m.g, Thhalv10023729m.g, Thhalv10021339m.g, Thhalv10008782m.g, Thhalv10005436m.g, Thhalv10019326m.g, Thhalv10010139m.g, Thhalv10000363m.g, Thhalv10018371m.g, Thhalv10008902m.g, Thhalv10016811m.g, Thhalv10024544m.g, Thhalv10013472m.g,
Thhalv10022026m.g, Thhalv10018092m.g, Thhalv10001412m.g, Thhalv10001410m.g, Thhalv10018116m.g, Thhalv10028084m.g, Thhalv10002761m.g, Thhalv10022059m.g, Thhalv10023733m.g, Thhalv10007607m.g, Thhalv10013923m.g, Thhalv10016125m.g, Thhalv10007728m.g, Thhalv10001857m.g, Thhalv10022646m.g, Thhalv10019164m.g, Thhalv10016638m.g, Thhalv10004294m.g, Thhalv10013508m.g, Thhalv10004505m.g, Thhalv10020287m.g, Thhalv10002924m.g, Thhalv10001478m.g, Thhalv10009808m.g, Thhalv10016615m.g,
Thhalv10028861m.g, Thhalv10007303m.g, Thhalv10010279m.g, Thhalv10024049m.g, Thhalv10017581m.g, Thhalv10018462m.g, Thhalv10026078m.g, Thhalv10006242m.g, Thhalv10011979m.g, Thhalv10003840m.g, Thhalv10014262m.g, Thhalv10027074m.g, Thhalv10015142m.g, Thhalv10009675m.g, Thhalv10000449m.g, Thhalv10000115m.g, Thhalv10018140m.g, Thhalv10023883m.g, Thhalv10012835m.g, Thhalv10004236m.g, Thhalv10019112m.g, Thhalv10001133m.g, Thhalv10009612m.g, Thhalv10009831m.g, Thhalv10026404m.g,
Thhalv10018976m.g, Thhalv10017861m.g, Thhalv10000915m.g, Thhalv10005690m.g, Thhalv10010280m.g, Thhalv10012177m.g, Thhalv10006213m.g, Thhalv10003719m.g, Thhalv10011840m.g, Thhalv10024795m.g, Thhalv10018755m.g, Thhalv10019467m.g, Thhalv10023076m.g, Thhalv10022805m.g, Thhalv10023811m.g, Thhalv10021917m.g, Thhalv10029084m.g, Thhalv10007713m.g, Thhalv10002981m.g, Thhalv10005889m.g, Thhalv10025073m.g, Thhalv10004956m.g, Thhalv10018445m.g, Thhalv10006078m.g, Thhalv10022274m.g,
Thhalv10010378m.g, Thhalv10006403m.g, Thhalv10021594m.g, Thhalv10025933m.g, Thhalv10003387m.g, Thhalv10015958m.g, Thhalv10024946m.g, Thhalv10010975m.g, Thhalv10025693m.g, Thhalv10018628m.g, Thhalv10018739m.g, Thhalv10023854m.g, Thhalv10018476m.g, Thhalv10029497m.g, Thhalv10027178m.g, Thhalv10014374m.g, Thhalv10003206m.g, Thhalv10014363m.g, Thhalv10023422m.g, Thhalv10021080m.g, Thhalv10010997m.g, Thhalv10029349m.g, Thhalv10027328m.g, Thhalv10004137m.g, Thhalv10001711m.g,
Thhalv10019591m.g, Thhalv10024832m.g, Thhalv10009081m.g, Thhalv10017630m.g, Thhalv10029369m.g, Thhalv10002933m.g, Thhalv10002249m.g, Thhalv10024871m.g, Thhalv10006440m.g, Thhalv10000636m.g, Thhalv10019479m.g, Thhalv10014083m.g, Thhalv10020323m.g, Thhalv10016219m.g, Thhalv10027364m.g, Thhalv10004570m.g, Thhalv10010680m.g, Thhalv10022033m.g, Thhalv10014586m.g, Thhalv10000306m.g, Thhalv10017703m.g, Thhalv10019690m.g, Thhalv10014122m.g, Thhalv10008459m.g, Thhalv10007804m.g,
Thhalv10021245m.g, Thhalv10019183m.g, Thhalv10014574m.g, Thhalv10003676m.g, Thhalv10002951m.g, Thhalv10021949m.g, Thhalv10006026m.g, Thhalv10025045m.g, Thhalv10020569m.g, Thhalv10002089m.g, Thhalv10001814m.g
